One subsystem of AGORA2 Clostridium pasteurianum BC1, a genome-scale metabolic model of Clostridium pasteurianum BC1, version 2.01: 4 reactions and 6 genes.

1. Dimethylallyltranstransferase, EC 2.5.1.1
   Dimethylallyl diphosphate + Isopentenyl diphosphate => Geranyl diphosphate + Diphosphate  (cytosol)
   Genes: CLOPA_RS09460 and CLOPA_RS09460 and (CLOPA_RS13295 or CLOPA_RS09460) and CLOPA_RS09460

2. Geranyltranstransferase, EC 2.5.1.10
   Geranyl diphosphate + Isopentenyl diphosphate => Farnesyl diphosphate + Diphosphate  (cytosol)
   Genes: (CLOPA_RS09460 or CLOPA_RS13295) and CLOPA_RS09460 and CLOPA_RS09460 and CLOPA_RS09460

3. Farnesyltranstransferase, EC 2.5.1.29
   Farnesyl diphosphate + Isopentenyl diphosphate => 2-trans,6-trans,10-trans-geranylgeranyl diphosphate(3-) + Diphosphate  (cytosol)
   Genes: CLOPA_RS09460 or CLOPA_RS09460

4. Farnesyltranstransferase (Trans, Trans, Cis-Geranylgeranyl Diphosphate-Generating), EC 2.5.1.-
   Farnesyl diphosphate + Isopentenyl diphosphate => Diphosphate + trans,trans,cis-Geranylgeranyl diphosphate  (cytosol)
   Genes: CLOPA_RS12185 or CLOPA_RS13435 or CLOPA_RS12525 or CLOPA_RS14985

Genes: CLOPA_RS09460, CLOPA_RS13295, CLOPA_RS12185, CLOPA_RS13435, CLOPA_RS12525, CLOPA_RS14985

Subsystem: Cholesterol metabolism